Arginine and proline metabolism in Actinomadura kijaniata NBRC 14229
Subsystem of EMBL GEMs Actinomadura kijaniata NBRC 14229, a genome-scale metabolic model of Actinomadura kijaniata NBRC 14229. It holds 41 reactions and 44 genes.
The model file names no subsystems; reactions are grouped by the subsystem or pathway that their identifiers have in BiGG, VMH, KEGG or MetaCyc, so a group may be only a fragment of its pathway.

1. Acetylornithine deacetylase, EC 3.5.1.16
   N2-Acetyl-L-ornithine + H2O → Acetate + Ornithine  (cytosol)
   Genes: WP_084000130.1

2. Ornithine carbamoyltransferase, EC 2.1.3.3
   Carbamoyl phosphate + Ornithine ⇌ L-Citrulline + H+ + Phosphate  (cytosol)
   Genes: WP_067812026.1 or WP_067827746.1

3. Argininosuccinate synthase, EC 6.3.4.5
   L-Aspartate + ATP + L-Citrulline → AMP + N(omega)-(L-Arginino)succinate + H+ + Diphosphate  (cytosol)
   Genes: WP_067812796.1

4. Argininosuccinate lyase, EC 4.3.2.1
   N(omega)-(L-Arginino)succinate ⇌ L-Arginine + Fumarate  (cytosol)
   Genes: WP_067812796.1 or WP_067827754.1

5. Arginine decarboxylase, EC 4.1.1.19
   L-Arginine + H+ → Agmatine + CO2  (cytosol)
   Genes: WP_067827291.1 or WP_067830501.1

6. Agmatinase, EC 3.5.3.11
   Agmatine + H2O → Putrescine + Urea  (cytosol)
   Genes: WP_067818581.1 or WP_067829039.1

7. Putrescine Transaminase, EC 2.6.1.82
   2-Oxoglutarate + Putrescine → 4-Aminobutanal + L-Glutamate  (cytosol)
   Genes: WP_067824418.1

8. Aminobutyraldehyde dehydrogenase, EC 1.2.1.3
   4-Aminobutanal + H2O + Nicotinamide adenine dinucleotide → 4-Aminobutanoate + 2 H+ + Nicotinamide adenine dinucleotide - reduced  (cytosol)
   Genes: WP_067832529.1 or WP_084000589.1

9. 4-aminobutyrate transaminase, EC 2.6.1.19
   4-Aminobutanoate + 2-Oxoglutarate → L-Glutamate + Succinic semialdehyde  (cytosol)
   Genes: WP_067815659.1 or WP_067821561.1 or WP_067824418.1 or WP_083999917.1

10. N-acetylglutamate synthase, EC 2.3.1.1
   Acetyl-CoA + L-Glutamate → N-Acetyl-L-glutamate + Coenzyme A + H+  (cytosol)
   Genes: WP_067815274.1 or WP_067827734.1

11. Acetylglutamate kinase, EC 2.7.2.8
   N-Acetyl-L-glutamate + ATP → N-Acetyl-L-glutamyl 5-phosphate + ADP  (cytosol)
   Genes: WP_067827739.1

12. N-acetyl-g-glutamyl-phosphate reductase, EC 1.2.1.38
   N-Acetyl-L-glutamate 5-semialdehyde + Nicotinamide adenine dinucleotide phosphate + Phosphate ⇌ N-Acetyl-L-glutamyl 5-phosphate + H+ + Nicotinamide adenine dinucleotide phosphate - reduced  (cytosol)
   Genes: WP_067827730.1

13. Acetylornithine transaminase, EC 2.6.1.11
   N2-Acetyl-L-ornithine + 2-Oxoglutarate ⇌ N-Acetyl-L-glutamate 5-semialdehyde + L-Glutamate  (cytosol)
   Genes: WP_067821561.1 or WP_067824418.1 or WP_067827743.1

14. N-acetylornithine deacetylase
   N-Acetyl-L-glutamate 5-semialdehyde + H2O → Acetate + L-Glutamate 5-semialdehyde  (cytosol)
   Genes: WP_084000130.1

15. L-glutamate 5-semialdehyde dehydratase (spontaneous)
   L-Glutamate 5-semialdehyde → 1-Pyrroline-5-carboxylate + H+ + H2O  (cytosol)
   Genes: none (spontaneous)

16. 1-pyrroline-5-carboxylate dehydrogenase, EC 1.5.1.12
   1-Pyrroline-5-carboxylate + 2 H2O + Nicotinamide adenine dinucleotide → L-Glutamate + H+ + Nicotinamide adenine dinucleotide - reduced  (cytosol)
   Genes: WP_067816264.1 or WP_067824772.1

17. Glutamate 5-kinase, EC 2.7.2.11
   ATP + L-Glutamate → ADP + L-Glutamate 5-phosphate  (cytosol)
   Genes: WP_067829543.1

18. Glutamate-5-semialdehyde dehydrogenase, EC 1.2.1.41
   L-Glutamate 5-phosphate + H+ + Nicotinamide adenine dinucleotide phosphate - reduced → L-Glutamate 5-semialdehyde + Nicotinamide adenine dinucleotide phosphate + Phosphate  (cytosol)
   Genes: WP_067829505.1

19. Glutamate 5 semialdehyde dehydrogenase, EC 1.2.1.41
   L-Glutamate 5-phosphate + H+ + Nicotinamide adenine dinucleotide - reduced → L-Glutamate 5-semialdehyde + Nicotinamide adenine dinucleotide + Phosphate  (cytosol)
   Genes: WP_067829505.1

20. 2-keto-4-methylthiobutyrate transamination, EC 2.6.1.5, 2.6.1.57
   L-Glutamate + 2-keto-4-methylthiobutyrate → 2-Oxoglutarate + L-Methionine  (cytosol)
   Genes: WP_067831471.1

21. Ornithine transaminase, EC 2.6.1.13
   2-Oxoglutarate + Ornithine → L-Glutamate + L-Glutamate 5-semialdehyde  (cytosol)
   Genes: WP_067824418.1 or WP_067831269.1

22. Pyrroline-5-carboxylate reductase, EC 1.5.1.2
   1-Pyrroline-5-carboxylate + 2 H+ + Nicotinamide adenine dinucleotide phosphate - reduced → Nicotinamide adenine dinucleotide phosphate + L-Proline  (cytosol)
   Genes: WP_067815201.1

23. Proline dehydrogenase, EC 1.5.99.8
   Flavin adenine dinucleotide oxidized + L-Proline → 1-Pyrroline-5-carboxylate + Flavin adenine dinucleotide reduced + H+  (cytosol)
   Genes: WP_067816264.1 or WP_067830192.1

24. Pyrroline-5-carboxylate reductase(nadh), EC 1.5.99.8
   1-Pyrroline-5-carboxylate + 2 H+ + Nicotinamide adenine dinucleotide - reduced → Nicotinamide adenine dinucleotide + L-Proline  (cytosol)
   Genes: WP_067815201.1

25. Succinate-semialdehyde dehydrogenase (NAD), EC 1.2.1.24
   H2O + Nicotinamide adenine dinucleotide + Succinic semialdehyde → 2 H+ + Nicotinamide adenine dinucleotide - reduced + Succinate  (cytosol)
   Genes: WP_067815672.1 or WP_067830271.1 or WP_067831181.1 or (WP_067830271.1 and WP_067831254.1)

26. Succinate-semialdehyde dehydrogenase (NADP), EC 1.2.1.79
   H2O + Nicotinamide adenine dinucleotide phosphate + Succinic semialdehyde → 2 H+ + Nicotinamide adenine dinucleotide phosphate - reduced + Succinate  (cytosol)
   Genes: WP_067815672.1 or WP_067830271.1 or WP_067831181.1 or WP_067831254.1 or WP_067832164.1 or (WP_067830271.1 and WP_067831254.1)

27. Spermidine synthase, EC 2.5.1.16
   S-Adenosylmethioninamine + Putrescine → 5-Methylthioadenosine + H+ + Spermidine  (cytosol)
   Genes: WP_067827502.1

28. Methylthioadenosine nucleosidase, EC 3.2.2.9
   5-Methylthioadenosine + H2O → 5-Methylthio-D-ribose + Adenine  (cytosol)
   Genes: WP_067831536.1

29. 5  methylthioadenosine phosphorylase, EC 2.4.2.28
   5-Methylthioadenosine + Phosphate → Adenine + 5-Methylthio-5-deoxy-D-ribose 1-phosphate  (cytosol)
   Genes: WP_067818871.1

30. 5-methylthioribose-1-phosphate isomerase, EC 5.3.1.23
   5-Methylthio-5-deoxy-D-ribose 1-phosphate ⇌ 5-Methylthio-5-deoxy-D-ribulose 1-phosphate  (cytosol)
   Genes: WP_067825739.1

31. 5-Methylthio-5-deoxy-D-ribulose 1-phosphate dehydratase, EC 4.2.1.109
   5-Methylthio-5-deoxy-D-ribulose 1-phosphate → H2O + 2,3-diketo-5-methylthio-1-phosphopentane  (cytosol)

32. 2,3-diketo-5-methylthio-1-phosphopentane degradation reaction
   3 H2O + 2 Nicotinamide adenine dinucleotide + 2,3-diketo-5-methylthio-1-phosphopentane → Formate + 4 H+ + 2 Nicotinamide adenine dinucleotide - reduced + Phosphate + 2-keto-4-methylthiobutyrate  (cytosol)

33. L Arginine pyruvate transaminase, EC 2.6.1.84
   L-Arginine + Pyruvate ⇌ L-Alanine + 2-Oxoarginine  (cytosol)
   Genes: WP_083998975.1

34. Oxoarginine decarboxylase, EC 4.1.1.75
   H+ + 2-Oxoarginine → CO2 + 4-Guanidinobutanal  (cytosol)

35. 4 Guanidinobutanoate, EC 1.2.1.54
   H2O + Nicotinamide adenine dinucleotide + 4-Guanidinobutanal → 2 H+ + Nicotinamide adenine dinucleotide - reduced + 4 Guanidinobutanoate  (cytosol)
   Genes: WP_067812776.1

36. 4-Guanidinobutanoate amidinohydrolase, EC 3.5.3.7
   H2O + 4 Guanidinobutanoate → 4-Aminobutanoate + Urea  (cytosol)
   Genes: WP_067818581.1

37. Ornithine cyclodeaminase, EC 4.3.1.12
   Ornithine → Ammonium + L-Proline  (cytosol)
   Genes: WP_067811111.1 or WP_067811176.1

38. Ornithine Decarboxylase, EC 4.1.1.17
   H+ + Ornithine → CO2 + Putrescine  (cytosol)
   Genes: WP_067827291.1

39. Adenosylmethionine decarboxylase, EC 4.1.1.50
   S-Adenosyl-L-methionine + H+ → S-Adenosylmethioninamine + CO2  (cytosol)

40. Aminopeptidase (pro-gly)
   H2O + L-Prolinylglycine → Glycine + L-Proline  (cytosol)
   Genes: WP_067832888.1

41. Carbamoyl-phosphate synthase (glutamine-hydrolysing), EC 6.3.5.5
   2 ATP + L-Glutamine + H2O + Bicarbonate → 2 ADP + Carbamoyl phosphate + L-Glutamate + 2 H+ + Phosphate  (cytosol)
   Genes: WP_067811371.1 or WP_067811374.1